Gluconeogenesis in Methanococcus vannielii SB

Class: Carbohydrate biosynthesis. Proteins placed by automatic annotation (unreviewed entries).

Member: fructose-bisphosphatase (EC 3.1.3.11); fructose-bisphosphate aldolase (EC 4.1.2.13). Genes: fbp (Mevan_1328, A6URV3)
  beta-D-fructose 1,6-bisphosphate + H2O = beta-D-fructose 6-phosphate + phosphate [RHEA:11064]
  beta-D-fructose 1,6-bisphosphate = D-glyceraldehyde 3-phosphate + dihydroxyacetone phosphate [RHEA:14729]
Member: pyruvate, water dikinase (EC 2.7.9.2). Genes: Mevan_0419 (A6UPA5)
  pyruvate + ATP + H2O = phosphoenolpyruvate + AMP + phosphate + 2 H(+) [RHEA:11364]
Member: glucose-6-phosphate isomerase (EC 5.3.1.9). Genes: pgi (Mevan_0605, A6UPT9)
  alpha-D-glucose 6-phosphate = beta-D-fructose 6-phosphate [RHEA:11816]
Member: triose-phosphate isomerase (EC 5.3.1.1). Genes: tpiA (Mevan_1505, A6USC7)
  D-glyceraldehyde 3-phosphate = dihydroxyacetone phosphate [RHEA:18585]
